Aeromonas_bestiarum_S23_bc23__testmultiplegenomes_RAST_fbamodel_SEED_model (TheMEMOLab/SalmonMicrobialGenomeAtlas_SMGA): Exchange and demand reactions
Organism: Aeromonas bestiarum
122 reactions.

Boundary reactions, extracellular_0, both ways: H+; Fumarate; Ornithine; Galactose; Succinate; L-methionine R-oxide; Pb; PPi; Salicin; L-Proline; Na+; Cd2+; Cbl; L-Lysine; Cadaverine; GLUM; D-Fructose; L-Glutamate; Ca2+; Cu2+; Glycerol-3-phosphate; L-Leucine; D-Mannitol; Cys-Gly; NH3; L-Arginine; Ni2+; Maltose; K+; Nicotinamide ribonucleotide; Glycerol; Phosphate; D-glucose-6-phosphate; L-Methionine; Citrate; Zn2+; Palmitate; L-Histidine; Deoxycytidine; Sucrose; Dulcose; Spermidine; L-Serine; PAN; Acetate; Ferrichrome; D-Methionine; L-Aspartate; N-Acetyl-D-glucosamine; L-Alanine; Gly-Cys; Ursin; Putrescine; XAN; Phenylpropanoate; L-Arabinose; Amylotriose; fe3; Sorbitol; Heme; D-Alanine; Mg; D-Mannose; Fe2+; BET; L-Tryptophan; Formate; Sulfate; Myristic acid; Mn2+; Co2+; L-Methionine S-oxide; Hg2+; D-Malate; D-Glucose; Fe(III)dicitrate; TRHL; D-Ribose; HYXN; H2S2O3; Maltohexaose; L-Tyrosine; L-Isoleucine; O2; Vitamin B12; Choline; Uracil; L-Glutamine; L-Valine; ocdca; Methanol; Thiamin; L-Phenylalanine; L-Malate; L-Fucose 1-phosphate; D-mannose-6-phosphate; Adenine; tungstate; L-Cystine; Chitobiose; Calomide; Ala-Ala; Cl-; Enterobactin; Fe-enterochlin; CO2; Methane; H2; H2O; Riboflavin; Pyridoxal; Folate; L-Asparagine; BIOT; S-Adenosyl-L-methionine; L-Cysteine; Niacin; Glycine; L-Threonine.

Boundary reactions, cytosol_0, both ways: 4-5-dihydroxy-2-3-pentanedione; S-Adenosyl-4-methylthio-2-oxobutanoate; Biomass.